# Tryptophan metabolism - Myroides odoratimimus
KEGG pathway mod00380
Organism: Myroides odoratimimus (Prokaryotes > Bacteria > Bacteroidota > Myroides)
Genes are placed on KEGG's reference pathway by orthology. The organism may not use every step.
Class: Metabolism > Amino acid metabolism

## NAD biosynthesis, tryptophan => quinolinate => NAD (module M00912, complete in this genome)
Step 1: L-Tryptophan => L-Formylkynurenine. L-Tryptophan + Oxygen <=> L-Formylkynurenine (R00678, EC 1.13.11.11). Catalysed by tryptophan 2,3-dioxygenase: AS202_06335.
Step 2: L-Formylkynurenine => L-Kynurenine. L-Formylkynurenine + H2O <=> Formate + L-Kynurenine (R01959, EC 3.5.1.9). Catalysed by arylformamidase: AS202_07180.
Step 3: L-Kynurenine => 3-Hydroxy-L-kynurenine. L-Kynurenine + Oxygen + NADPH + H+ <=> 3-Hydroxy-L-kynurenine + NADP+ + H2O (R01960, EC 1.14.13.9). Catalysed by kynurenine 3-monooxygenase: AS202_08950.
Step 4: 3-Hydroxy-L-kynurenine => 3-Hydroxyanthranilate. 3-Hydroxy-L-kynurenine + H2O <=> 3-Hydroxyanthranilate + L-Alanine (R02668, EC 3.7.1.3). Catalysed by kynureninase: AS202_13930, AS202_08940.
Step 5: 3-Hydroxyanthranilate => 2-Amino-3-carboxymuconate semialdehyde. 3-Hydroxyanthranilate + Oxygen <=> 2-Amino-3-carboxymuconate semialdehyde (R02665, EC 1.13.11.6). Catalysed by 3-hydroxyanthranilate 3,4-dioxygenase: AS202_05025.
Step 6: 2-Amino-3-carboxymuconate semialdehyde => Quinolinate. Quinolinate + H2O <=> 2-Amino-3-carboxymuconate semialdehyde (R04293). Non-enzymatic.
Step 7: Quinolinate => Nicotinate D-ribonucleotide. Nicotinate D-ribonucleotide + Diphosphate + CO2 <=> Quinolinate + 5-Phospho-alpha-D-ribose 1-diphosphate (R03348, EC 2.4.2.19). Catalysed by nicotinate-nucleotide pyrophosphorylase (carboxylating): AS202_01575.
Step 8: Nicotinate D-ribonucleotide => Deamino-NAD+. ATP + Nicotinate D-ribonucleotide <=> Diphosphate + Deamino-NAD+ (R03005, EC 2.7.7.18). Catalysed by nicotinate-nucleotide adenylyltransferase: AS202_05865.
Step 9: Deamino-NAD+ => NAD+. ATP + Deamino-NAD+ + Ammonia <=> AMP + Diphosphate + NAD+ (R00189, EC 6.3.1.5). Catalysed by NAD+ synthase: AS202_04260.

## Further reactions
- 3-Hydroxyanthranilate => Cinnavalininate. 2 3-Hydroxyanthranilate + 4 Oxygen <=> Cinnavalininate + 2 Superoxide + 2 Hydrogen peroxide + 2 H+ (R02670, EC 1.11.1.6). Catalysed by catalase: AS202_10365, AS202_16575.
- Indole-3-acetaldehyde => Indole-3-acetate. Indole-3-acetaldehyde + NAD+ + H2O <=> Indole-3-acetate + NADH + H+ (R02678, EC 1.2.1.3). Catalysed by aldehyde dehydrogenase (NAD+): AS202_13070.
- L-Formylkynurenine => Formylanthranilate. L-Formylkynurenine + H2O <=> Formylanthranilate + L-Alanine (R03936, EC 3.7.1.3). Catalysed by kynureninase: AS202_13930, AS202_08940.
- Formylanthranilate => Anthranilate. Formylanthranilate + H2O <=> Formate + Anthranilate (R00988, EC 3.5.1.9). Catalysed by arylformamidase: AS202_07180.
- L-Kynurenine => Anthranilate. L-Kynurenine + H2O <=> Anthranilate + L-Alanine (R00987, EC 3.7.1.3). Catalysed by kynureninase: AS202_13930, AS202_08940.
- 2-Oxoadipate => Glutaryl-CoA. 2-Oxoadipate + CoA + NAD+ <=> Glutaryl-CoA + CO2 + NADH + H+ (R01933, EC 1.2.1.-). Catalysed by dihydrolipoyl dehydrogenase: AS202_09425, AS202_14465; 2-oxoglutarate dehydrogenase E2 component (dihydrolipoamide succinyltransferase): AS202_02050, AS202_07945.
- Glutaryl-CoA => Crotonoyl-CoA. Glutaryl-CoA + Electron-transferring flavoprotein <=> Crotonoyl-CoA + Reduced electron-transferring flavoprotein + CO2 (R02488, EC 1.3.8.6). Catalysed by glutaryl-CoA dehydrogenase: AS202_06945.
- Acetoacetyl-CoA => Acetyl-CoA. 2 Acetyl-CoA <=> CoA + Acetoacetyl-CoA (R00238, EC 2.3.1.9). Catalysed by acetyl-CoA C-acetyltransferase: AS202_00670.
- 5-Hydroxy-N-formylkynurenine => 5-Hydroxykynurenine. 5-Hydroxy-N-formylkynurenine + H2O <=> 5-Hydroxykynurenine + Formate (R04911, EC 3.5.1.9). Catalysed by arylformamidase: AS202_07180.
- 5-Hydroxyindoleacetaldehyde => 5-Hydroxyindoleacetate. 5-Hydroxyindoleacetaldehyde + NAD+ + H2O <=> 5-Hydroxyindoleacetate + H+ + NADH (R04903, EC 1.2.1.3). Catalysed by aldehyde dehydrogenase (NAD+): AS202_13070.

## Modules complete in this genome
- NAD biosynthesis, tryptophan => quinolinate => NAD (M00912)
